# Escherichia coli STEC005

Carbohydrate-active enzymes of this genome, by CAZy family (locus or protein name [GenBank protein]).
Taxonomy ID: 562
Lineage: cellular organisms; Bacteria; Pseudomonadati; Pseudomonadota; Gammaproteobacteria; Enterobacterales; Enterobacteriaceae; Escherichia
Glycoside Hydrolases (GH) in 49 proteins; GlycosylTransferases (GT) in 44 proteins; Carbohydrate Esterases (CE) in 5 proteins; Carbohydrate-Binding Modules (CBM) in 10 proteins

GH1 (4): FNE80_11480 [QHR01642.1]; FNE80_24130 [QHR03942.1]; FNE80_04585 [QHR00392.1]; FNE80_05635 [QHR00579.1]
GH2 (3): FNE80_10905 (UidA) [QHR01541.1]; FNE80_03235 (EbgA) [QHR00150.1]; FNE80_18840 [QHR02982.1]
GH3 (2): FNE80_14280 (NagZ) [QHR02143.1]; FNE80_08270 (BglX) [QHR01063.1]
GH4 (2): FNE80_10300 [QHR01430.1]; FNE80_22075 (MelA) [QHR03573.1]
GH8 (1): FNE80_01000 (BcsZ) [QHQ99729.1]
GH13 (4): FNE80_00720 (MalS) [QHQ99681.1]; FNE80_12970 [QHR01911.1]; FNE80_09250 (AmyA) [QHR01232.1]; FNE80_21445 (TreC) [QHR03456.1]
GH23 (4): FNE80_20850 (SltY) [QHR03346.1]; FNE80_04245 (MltC) [QHR03995.1]; FNE80_13940 (EmtA) [QHR02080.1]; FNE80_06280 (MltF) [QHR00687.1]
GH23+CBM50+CBM50 (1): FNE80_19765 (MltD) [QHR03152.1]
GH24 (3): FNE80_11235 [QHR01601.1]; FNE80_17785 [QHR02788.1]; FNE80_16010 [QHR02464.1]
GH25 (1): FNE80_08420 [QHR01091.1]
GH31 (2): FNE80_23310 (YihQ) [QHR03797.1]; FNE80_00245 (YicI) [QHQ99595.1]
GH32 (1): FNE80_07245 [QHR00867.1]
GH37 (2): FNE80_01060 (TreF) [QHQ99741.1]; FNE80_13920 [QHR02076.1]
GH38 (2): FNE80_16750 (MngB) [QHR02597.1]; FNE80_09615 [QHR01298.1]
GH63 (1): FNE80_03215 [QHR00146.1]
GH65 (1): FNE80_12935 (YcjT) [QHR01904.1]
GH73 (1): FNE80_14405 (FlgJ) [QHR02168.1]
GH77 (1): FNE80_01610 (MalQ) [QHQ99842.1]
GH102 (1): FNE80_05100 (MltA) [QHR00480.1]
GH103 (1): FNE80_05710 (MltB) [QHR00594.1]
GH104 (1): FNE80_19355 [QHR03076.1]
GH186 (2): FNE80_14565 (MdoG) [QHR04098.1]; FNE80_12115 [QHR01753.1]
GHnc (4): FNE80_04875 [QHR00442.1]; FNE80_00725 [QHQ99682.1]; FNE80_24530 [QHR04205.1]; FNE80_14330 (YceG) [QHR02153.1]
GT2 (11): FNE80_00440 (WaaH) [QHQ99633.1]; FNE80_00405 [QHQ99626.1]; FNE80_08750 [QHR01150.1]; FNE80_08650 (WcaE) [QHR01133.1]; FNE80_08630 (WcaA) [QHR01129.1]; FNE80_24345 [QHR04179.1]; FNE80_14560 (MdoH) [QHR02198.1]; FNE80_08735 [QHR01149.1]; FNE80_18760 [QHR02968.1]; FNE80_07715 (ArnC) [QHR00959.1]; FNE80_00990 (BcsA) [QHQ99727.1]
GT4 (6): FNE80_00375 [QHQ99620.1]; FNE80_08640 (WcaC) [QHR01131.1]; FNE80_08805 [QHR01160.1]; FNE80_08675 (WcaI) [QHR01137.1]; FNE80_08705 (WcaL) [QHR01143.1]; FNE80_08810 [QHR01161.1]
GT4+GT4+GT4 (1): FNE80_08800 [QHR01159.1]
GT5 (1): FNE80_01535 (GlgA) [QHQ99829.1]
GT8 (3): FNE80_00390 [QHQ99623.1]; FNE80_00400 [QHQ99625.1]; FNE80_00385 (WaaO) [QHQ99622.1]
GT9 (3): FNE80_00420 (RfaF) [QHQ99629.1]; FNE80_00415 (RfaC) [QHQ99628.1]; FNE80_00370 (RfaQ) [QHQ99619.1]
GT14 (1): FNE80_08745 [QHR04030.1]
GT19 (1): FNE80_19915 (LpxB) [QHR03175.1]
GT20 (1): FNE80_09410 (OtsA) [QHR01259.1]
GT26 (1): FNE80_23745 (RffM) [QHR03873.1]
GT28 (1): FNE80_20360 (MurG) [QHR03259.1]
GT30 (1): FNE80_00365 [QHQ99618.1]
GT35 (2): FNE80_01605 (MalP) [QHQ99841.1]; FNE80_01540 [QHQ99830.1]
GT51 (4): FNE80_20075 (MrcB) [QHR03205.1]; FNE80_01720 (MrcA) [QHQ99864.1]; FNE80_06475 (PbpC) [QHR00725.1]; FNE80_02555 (MtgA) [QHR00021.1]
GT56 (1): FNE80_23755 (RffT) [QHR03875.1]
GT83 (1): FNE80_07700 (ArnT) [QHR00956.1]
GT119 (2): FNE80_17225 (MrdB) [QHR02679.1]; FNE80_20365 (FtsW) [QHR03260.1]
GT120 (1): FNE80_23750 (WzyE) [QHR03874.1]
GT121 (1): FNE80_00410 [QHQ99627.1]
GTnc (1): FNE80_17600 (NrfB) [QHR02752.1]
CE8 (1): FNE80_16540 [QHR02565.1]
CE9 (2): FNE80_02925 (NagA) [QHR00091.1]; FNE80_17025 (NagA) [QHR02647.1]
CE11 (1): FNE80_20330 (LpxC) [QHR03253.1]
CEnc (1): FNE80_21285 [QHR03428.1]
CBM34+GH13 (2): FNE80_18585 (MalZ) [QHR02935.1]; FNE80_09665 [QHR01307.1]
CBM48+GH13 (2): FNE80_01525 (GlgX) [QHQ99827.1]; FNE80_01520 (GlgB) [QHQ99826.1]
CBM50 (4): FNE80_04770 [QHR00426.1]; FNE80_05465 (NlpD) [QHR00547.1]; FNE80_09605 (MepM) [QHR01296.1]; FNE80_05890 (KbP) [QHR00625.1]
CBM69 (1): FNE80_09635 [QHR01302.1]